Pathway: Purine metabolism - Qipengyuania gelatinilytica
KEGG pathway qge00230
Organism: Qipengyuania gelatinilytica (Prokaryotes > Bacteria > Alphaproteobacteria > Qipengyuania)
The steps and any description are KEGG's general ones. This genome's genes are matched to them by orthology.
Class: Metabolism > Nucleotide metabolism

## De novo purine biosynthesis, PRPP + glutamine => IMP (module M00048, complete in this genome)
1. 5-Phospho-alpha-D-ribose 1-diphosphate + L-Glutamine => 5-Phosphoribosylamine. 5-Phosphoribosylamine + Diphosphate + L-Glutamate <=> L-Glutamine + 5-Phospho-alpha-D-ribose 1-diphosphate + H2O (R01072, EC 2.4.2.14). Catalysed by amidophosphoribosyltransferase: purF (K3136_00790).
2. 5-Phosphoribosylamine => 5'-Phosphoribosylglycinamide. ATP + 5-Phosphoribosylamine + Glycine <=> ADP + Orthophosphate + 5'-Phosphoribosylglycinamide (R04144, EC 6.3.4.13). Catalysed by phosphoribosylamine---glycine ligase: purD (K3136_08290).
3. 5'-Phosphoribosylglycinamide => 5'-Phosphoribosyl-N-formylglycinamide. 10-Formyltetrahydrofolate + 5'-Phosphoribosylglycinamide <=> Tetrahydrofolate + 5'-Phosphoribosyl-N-formylglycinamide (R04325, EC 2.1.2.2). Catalysed by phosphoribosylglycinamide formyltransferase 1: purN (K3136_12750). Alternatively: Formate + ATP + 5'-Phosphoribosylglycinamide <=> ADP + Orthophosphate + 5'-Phosphoribosyl-N-formylglycinamide (R06974, EC 6.3.1.21). Catalysed by phosphoribosylglycinamide formyltransferase 2: purT (K3136_06765).
4. 5'-Phosphoribosyl-N-formylglycinamide => 2-(Formamido)-N1-(5'-phosphoribosyl)acetamidine. ATP + 5'-Phosphoribosyl-N-formylglycinamide + L-Glutamine + H2O <=> ADP + Orthophosphate + 2-(Formamido)-N1-(5'-phosphoribosyl)acetamidine + L-Glutamate (R04463, EC 6.3.5.3). Catalysed by phosphoribosylformylglycinamidine synthase subunit PurS: purS (K3136_04395); phosphoribosylformylglycinamidine synthase subunit PurQ / glutaminase: purQ (K3136_04400); phosphoribosylformylglycinamidine synthase subunit PurL: purL (K3136_00135).
5. 2-(Formamido)-N1-(5'-phosphoribosyl)acetamidine => Aminoimidazole ribotide. ATP + 2-(Formamido)-N1-(5'-phosphoribosyl)acetamidine <=> ADP + Orthophosphate + Aminoimidazole ribotide (R04208, EC 6.3.3.1). Catalysed by phosphoribosylformylglycinamidine cyclo-ligase: purM (K3136_12755).
6. Aminoimidazole ribotide => 5-Carboxyamino-1-(5-phospho-D-ribosyl)imidazole. ATP + Aminoimidazole ribotide + HCO3- <=> ADP + Orthophosphate + 5-Carboxyamino-1-(5-phospho-D-ribosyl)imidazole (R07404, EC 6.3.4.18). Catalysed by 5-(carboxyamino)imidazole ribonucleotide synthase: K3136_09020.
7. 5-Carboxyamino-1-(5-phospho-D-ribosyl)imidazole <=> 1-(5-Phospho-D-ribosyl)-5-amino-4-imidazolecarboxylate (R07405, EC 5.4.99.18). Catalysed by 5-(carboxyamino)imidazole ribonucleotide mutase: purE (K3136_09025).
8. 1-(5-Phospho-D-ribosyl)-5-amino-4-imidazolecarboxylate <=> 1-(5'-Phosphoribosyl)-5-amino-4-(N-succinocarboxamide)-imidazole. ATP + 1-(5-Phospho-D-ribosyl)-5-amino-4-imidazolecarboxylate + L-Aspartate <=> ADP + Orthophosphate + 1-(5'-Phosphoribosyl)-5-amino-4-(N-succinocarboxamide)-imidazole (R04591, EC 6.3.2.6). Catalysed by phosphoribosylaminoimidazole-succinocarboxamide synthase: K3136_04370.
9. 1-(5'-Phosphoribosyl)-5-amino-4-(N-succinocarboxamide)-imidazole <=> 1-(5'-Phosphoribosyl)-5-amino-4-imidazolecarboxamide. 1-(5'-Phosphoribosyl)-5-amino-4-(N-succinocarboxamide)-imidazole <=> Fumarate + 1-(5'-Phosphoribosyl)-5-amino-4-imidazolecarboxamide (R04559, EC 4.3.2.2). Catalysed by adenylosuccinate lyase: purB (K3136_00245).
10. 1-(5'-Phosphoribosyl)-5-amino-4-imidazolecarboxamide => 1-(5'-Phosphoribosyl)-5-formamido-4-imidazolecarboxamide. 10-Formyltetrahydrofolate + 1-(5'-Phosphoribosyl)-5-amino-4-imidazolecarboxamide <=> Tetrahydrofolate + 1-(5'-Phosphoribosyl)-5-formamido-4-imidazolecarboxamide (R04560, EC 2.1.2.3). Catalysed by phosphoribosylaminoimidazolecarboxamide formyltransferase / IMP cyclohydrolase: purH (K3136_07945).
11. 1-(5'-Phosphoribosyl)-5-formamido-4-imidazolecarboxamide <=> IMP. IMP + H2O <=> 1-(5'-Phosphoribosyl)-5-formamido-4-imidazolecarboxamide (R01127, EC 3.5.4.10). Catalysed by phosphoribosylaminoimidazolecarboxamide formyltransferase / IMP cyclohydrolase: purH.

## Adenine ribonucleotide degradation, AMP => Urate (module M00958, complete in this genome)
1. AMP => IMP. Reaction R00181. No gene is listed for this step.
2. IMP => Inosine. IMP + H2O <=> Inosine + Orthophosphate (R01126, EC 3.1.3.5). Catalysed by 5'/3'-nucleotidase: surE (K3136_11470).
3. From the substrate of step 1: AMP => Adenosine. AMP + H2O <=> Adenosine + Orthophosphate (R00183, EC 3.1.3.5). Catalysed by 5'/3'-nucleotidase: surE.
4. Adenosine => Inosine. Adenosine + H2O <=> Inosine + Ammonia (R01560, EC 3.5.4.4). Catalysed by purine-nucleoside/S-methyl-5'-thioadenosine phosphorylase / adenosine deaminase: pgeF (K3136_09090).
5. Inosine <=> Hypoxanthine. Inosine + Orthophosphate <=> Hypoxanthine + alpha-D-Ribose 1-phosphate (R01863, EC 2.4.2.1). Catalysed by purine-nucleoside/S-methyl-5'-thioadenosine phosphorylase / adenosine deaminase: pgeF.
6. Hypoxanthine => Xanthine. Hypoxanthine + NAD+ + H2O <=> Xanthine + NADH + H+ (R01768, EC 1.17.1.4). Catalysed by xanthine dehydrogenase YagR molybdenum-binding subunit: K3136_10320; xanthine dehydrogenase YagS FAD-binding subunit: K3136_10315; xanthine dehydrogenase YagT iron-sulfur-binding subunit: K3136_10310.
7. Xanthine => Urate. Xanthine + NAD+ + H2O <=> Urate + NADH + H+ (R02103, EC 1.17.1.4). Catalysed by xanthine dehydrogenase YagR molybdenum-binding subunit: K3136_10320; xanthine dehydrogenase YagS FAD-binding subunit: K3136_10315; xanthine dehydrogenase YagT iron-sulfur-binding subunit: K3136_10310.

## Guanine ribonucleotide biosynthesis, IMP => GDP,GTP (module M00050, complete in this genome)
1. IMP => Xanthosine 5'-phosphate. IMP + NAD+ + H2O <=> Xanthosine 5'-phosphate + NADH + H+ (R01130, EC 1.1.1.205). Catalysed by IMP dehydrogenase: guaB (K3136_00720).
2. Xanthosine 5'-phosphate => GMP. ATP + Xanthosine 5'-phosphate + Ammonia <=> AMP + Diphosphate + GMP (R01230, EC 6.3.5.2). Catalysed by GMP synthase (glutamine-hydrolysing): guaA (K3136_07445). Alternatively: ATP + Xanthosine 5'-phosphate + L-Glutamine + H2O <=> AMP + Diphosphate + GMP + L-Glutamate (R01231, EC 6.3.5.2). Catalysed by GMP synthase (glutamine-hydrolysing): guaA.
3. GMP <=> GDP. ATP + GMP <=> ADP + GDP (R00332, EC 2.7.4.8). Catalysed by guanylate kinase: gmk (K3136_10595).
4. GDP <=> GTP. ATP + GDP <=> ADP + GTP (R00330, EC 2.7.4.6). Catalysed by nucleoside-diphosphate kinase: ndk (K3136_12730).

## Adenine ribonucleotide biosynthesis, IMP => ADP,ATP (module M00049, complete in this genome)
1. IMP => N6-(1,2-Dicarboxyethyl)-AMP. GTP + IMP + L-Aspartate <=> GDP + Orthophosphate + N6-(1,2-Dicarboxyethyl)-AMP (R01135, EC 6.3.4.4). Catalysed by adenylosuccinate synthase: K3136_04830.
2. N6-(1,2-Dicarboxyethyl)-AMP => AMP. N6-(1,2-Dicarboxyethyl)-AMP <=> Fumarate + AMP (R01083, EC 4.3.2.2). Catalysed by adenylosuccinate lyase: purB.
3. AMP <=> ADP. ATP + AMP <=> 2 ADP (R00127, EC 2.7.4.3). Catalysed by adenylate kinase: K3136_02575.
4. ADP <=> ATP. ATP + NDP <=> ADP + Nucleoside triphosphate (R00331, EC 2.7.4.6). Catalysed by nucleoside-diphosphate kinase: ndk.

## Deoxyribonucleotide biosynthesis, ADP/GDP/CDP/UDP => dATP/dGTP/dCTP/dUTP (module M00053, complete in this genome)
1. ADP => dADP. dADP + Thioredoxin disulfide + H2O <=> Thioredoxin + ADP (R02017, EC 1.17.4.1). Catalysed by ribonucleoside-diphosphate reductase alpha chain: K3136_07350; ribonucleoside-diphosphate reductase beta chain: K3136_07330.
2. dADP <=> dATP. ATP + dADP <=> ADP + dATP (R01137, EC 2.7.4.6). Catalysed by nucleoside-diphosphate kinase: ndk.
3. New starting compound: GDP => dGDP. dGDP + Thioredoxin disulfide + H2O <=> GDP + Thioredoxin (R02019, EC 1.17.4.1). Catalysed by ribonucleoside-diphosphate reductase alpha chain: K3136_07350; ribonucleoside-diphosphate reductase beta chain: K3136_07330.
4. dGDP <=> dGTP. ATP + dGDP <=> ADP + dGTP (R01857, EC 2.7.4.6). Catalysed by nucleoside-diphosphate kinase: ndk.
5. New starting compound: CDP => dCDP. dCDP + Thioredoxin disulfide + H2O <=> Thioredoxin + CDP (R02024, EC 1.17.4.1). Catalysed by ribonucleoside-diphosphate reductase alpha chain: K3136_07350; ribonucleoside-diphosphate reductase beta chain: K3136_07330.
6. dCDP => dCTP. ATP + dCDP <=> ADP + dCTP (R02326, EC 2.7.4.6). Catalysed by nucleoside-diphosphate kinase: ndk.
7. New starting compound: UDP => dUDP. dUDP + Thioredoxin disulfide + H2O <=> Thioredoxin + UDP (R02018, EC 1.17.4.1). Catalysed by ribonucleoside-diphosphate reductase alpha chain: K3136_07350; ribonucleoside-diphosphate reductase beta chain: K3136_07330.
8. dUDP => dUTP. ATP + dUDP <=> ADP + dUTP (R02331, EC 2.7.4.6). Catalysed by nucleoside-diphosphate kinase: ndk.

## Guanine ribonucleotide degradation, GMP => Urate (module M00959, partly present)
1. GMP => Guanosine. GMP + H2O <=> Guanosine + Orthophosphate (R01227, EC 3.1.3.5). Catalysed by 5'/3'-nucleotidase: surE.
2. Guanosine <=> Guanine. Guanosine + Orthophosphate <=> Guanine + alpha-D-Ribose 1-phosphate (R02147, EC 2.4.2.1). Catalysed by purine-nucleoside/S-methyl-5'-thioadenosine phosphorylase / adenosine deaminase: pgeF.
3. Guanine => Xanthine. Reaction R01676. No gene is listed for this step.
4. Xanthine => Urate. Reaction R02103 (K3136_10320, K3136_10315, K3136_10310), as in step 7 of module M00958.

## Further reactions
  D-Ribose 5-phosphate => 5-Phospho-alpha-D-ribose 1-diphosphate. ATP + D-Ribose 5-phosphate <=> AMP + 5-Phospho-alpha-D-ribose 1-diphosphate (R01049, EC 2.7.6.1). Catalysed by ribose-phosphate pyrophosphokinase: K3136_09240.
  1-(5'-Phosphoribosyl)-5-amino-4-imidazolecarboxamide <=> 5-Amino-4-imidazolecarboxyamide. 1-(5'-Phosphoribosyl)-5-amino-4-imidazolecarboxamide + Diphosphate <=> 5-Amino-4-imidazolecarboxyamide + 5-Phospho-alpha-D-ribose 1-diphosphate (R04378, EC 2.4.2.7). Catalysed by adenine phosphoribosyltransferase: K3136_09110.
  AMP => Adenine. AMP + H2O <=> Adenine + D-Ribose 5-phosphate (R00182, EC 3.2.2.4). Catalysed by AMP nucleosidase: K3136_00445.
  dAMP <=> dADP. ATP + dAMP <=> ADP + dADP (R01547, EC 2.7.4.3). Catalysed by adenylate kinase: K3136_02575.
  dAMP <=> Deoxyadenosine. dAMP + H2O <=> Deoxyadenosine + Orthophosphate (R02088, EC 3.1.3.5). Catalysed by 5'/3'-nucleotidase: surE.
  AMP <=> Adenine. AMP + Diphosphate <=> Adenine + 5-Phospho-alpha-D-ribose 1-diphosphate (R00190, EC 2.4.2.7). Catalysed by adenine phosphoribosyltransferase: K3136_09110.
  Adenosine <=> Adenine. Adenosine + Orthophosphate <=> Adenine + alpha-D-Ribose 1-phosphate (R01561, EC 2.4.2.1). Catalysed by purine-nucleoside/S-methyl-5'-thioadenosine phosphorylase / adenosine deaminase: pgeF.
  Xanthosine 5'-phosphate => Xanthosine. Xanthosine 5'-phosphate + H2O <=> Xanthosine + Orthophosphate (R02719, EC 3.1.3.5). Catalysed by 5'/3'-nucleotidase: surE.
  ATP => AMP. ATP + H2O <=> AMP + Diphosphate (R00087, EC 3.6.1.9). Catalysed by nucleoside triphosphate diphosphatase: mazG (K3136_01440).
  dGTP => dGMP. dGTP + H2O <=> dGMP + Diphosphate (R01855, EC 3.6.1.-). Catalysed by XTP/dITP diphosphohydrolase: rdgB (K3136_01630).
  dGMP <=> Deoxyguanosine. dGMP + H2O <=> Deoxyguanosine + Orthophosphate (R01968, EC 3.1.3.5). Catalysed by 5'/3'-nucleotidase: surE.
  dGMP <=> dGDP. ATP + dGMP <=> ADP + dGDP (R02090, EC 2.7.4.8). Catalysed by guanylate kinase: gmk.
  N6-Succino-2-amino-2'-deoxyadenylate => dZMP. N6-Succino-2-amino-2'-deoxyadenylate <=> dZMP + Fumarate (R12851, EC 4.3.2.2). Catalysed by adenylosuccinate lyase: purB.
  dZMP => dZDP. dZMP + ATP <=> dZDP + ADP (R12852, EC 2.7.4.8). Catalysed by guanylate kinase: gmk.
  dZDP => dZTP. dZDP + ATP <=> dZTP + ADP (R12853, EC 2.7.4.6). Catalysed by nucleoside-diphosphate kinase: ndk.
  dGTP => Deoxyguanosine. dGTP + H2O <=> Deoxyguanosine + Triphosphate (R01856, EC 3.1.5.1). Catalysed by dGTPase: K3136_04475.
  GTP => GMP. GTP + H2O <=> GMP + Diphosphate (R00426, EC 3.6.1.9). Catalysed by nucleoside triphosphate diphosphatase: mazG.
  GTP => Guanosine 3'-diphosphate 5'-triphosphate. ATP + GTP <=> AMP + Guanosine 3'-diphosphate 5'-triphosphate (R00429, EC 2.7.6.5). Catalysed by GTP diphosphokinase / guanosine-3',5'-bis(diphosphate) 3'-diphosphatase: K3136_10770.
  Guanosine 3'-diphosphate 5'-triphosphate <=> Guanosine 3',5'-bis(diphosphate). Guanosine 3'-diphosphate 5'-triphosphate + H2O <=> Guanosine 3',5'-bis(diphosphate) + Orthophosphate (R03409, EC 3.6.1.11, 3.6.1.40). Catalysed by exopolyphosphatase / guanosine-5'-triphosphate,3'-diphosphate pyrophosphatase: K3136_13455, K3136_10300.
  Guanosine 3',5'-bis(diphosphate) <=> GDP. Guanosine 3',5'-bis(diphosphate) + H2O <=> GDP + Diphosphate (R00336, EC 3.1.7.2). Catalysed by GTP diphosphokinase / guanosine-3',5'-bis(diphosphate) 3'-diphosphatase: K3136_10770.
  IDP <=> ITP. ATP + IDP <=> ADP + ITP (R00722, EC 2.7.4.6). Catalysed by nucleoside-diphosphate kinase: ndk.
  ITP => IMP. ITP + H2O <=> IMP + Diphosphate (R00720, EC 3.6.1.66). Catalysed by XTP/dITP diphosphohydrolase: rdgB; nucleoside triphosphate diphosphatase: mazG.
  ADP-ribose => D-Ribose 5-phosphate. ADP-ribose + H2O <=> AMP + D-Ribose 5-phosphate (R01054, EC 3.6.1.13, 3.6.1.-). Catalysed by ADP-ribose diphosphatase: K3136_12630.
  XTP => Xanthosine 5'-phosphate. XTP + H2O <=> Xanthosine 5'-phosphate + Diphosphate (R02720, EC 3.6.1.66). Catalysed by XTP/dITP diphosphohydrolase: rdgB.
  dIDP <=> dITP. ATP + dIDP <=> ADP + dITP (R03530, EC 2.7.4.6). Catalysed by nucleoside-diphosphate kinase: ndk.
  dITP => 2'-Deoxyinosine 5'-phosphate. dITP + H2O <=> 2'-Deoxyinosine 5'-phosphate + Diphosphate (R03531, EC 3.6.1.66). Catalysed by XTP/dITP diphosphohydrolase: rdgB.
  3'-AMP => Adenosine. 3'-AMP + H2O <=> Adenosine + Orthophosphate (R01562, EC 3.1.3.6). Catalysed by 5'/3'-nucleotidase: surE.
  Guanosine 3'-phosphate => Guanosine. Guanosine 3'-phosphate + H2O <=> Guanosine + Orthophosphate (R02148, EC 3.1.3.6). Catalysed by 5'/3'-nucleotidase: surE.
  Sulfate => Adenylyl sulfate. ATP + Sulfate <=> Diphosphate + Adenylyl sulfate (R00529, EC 2.7.7.4). Catalysed by bifunctional enzyme CysN/CysC: cysN (K3136_12350); sulfate adenylyltransferase subunit 2: cysD (K3136_12345).
  Adenylyl sulfate => 3'-Phosphoadenylyl sulfate. ATP + Adenylyl sulfate <=> ADP + 3'-Phosphoadenylyl sulfate (R00509, EC 2.7.1.25). Catalysed by bifunctional enzyme CysN/CysC: cysN.

## Modules complete in this genome
  De novo purine biosynthesis, PRPP + glutamine => IMP (M00048)
  Adenine ribonucleotide biosynthesis, IMP => ADP,ATP (M00049)
  Guanine ribonucleotide biosynthesis, IMP => GDP,GTP (M00050)
  Deoxyribonucleotide biosynthesis, ADP/GDP/CDP/UDP => dATP/dGTP/dCTP/dUTP (M00053)
  PRPP biosynthesis, ribose-5P => PRPP (M00005)
  Adenine ribonucleotide degradation, AMP => Urate (M00958)
